Pentose and glucuronate interconversions in Roseburia faecis ERR1022321
Subsystem of AGORA2 Roseburia faecis ERR1022321, a genome-scale metabolic model of Roseburia faecis ERR1022321, version 2.01. It holds 4 reactions and 4 genes.

- L-arabinose <-> L-Ribulose in the cytosol. L-arabinose isomerase (EC 5.3.1.4), encoded by ERR1022321.contigs.RAST.CDS.889.
- L-Ribulose 5-phosphate <-> D-xylulose 5-phosphate(2-) in the cytosol. L-ribulose-phosphate 4-epimerase (EC 5.1.3.4), encoded by ERR1022321.contigs.RAST.CDS.332 or ERR1022321.contigs.RAST.CDS.887.
- ATP + L-xylulose <-> ADP + H+ + L-Xylulose 1-phosphate in the cytosol. Rhamnulokinase (EC 2.7.1.5), encoded by ERR1022321.contigs.RAST.CDS.2969.
- aldehydo-D-xylose <-> D-xylulose in the cytosol. xylose isomerase (EC 5.3.1.5), no gene assigned.

Genes: ERR1022321.contigs.RAST.CDS.889, ERR1022321.contigs.RAST.CDS.332, ERR1022321.contigs.RAST.CDS.887, ERR1022321.contigs.RAST.CDS.2969